NAD(+) biosynthesis in Nocardioides marinus

Class: Cofactor biosynthesis. Proteins placed by automatic annotation (unreviewed entries).

Sub-pathway: iminoaspartate from L-aspartate (oxidase route)
Step 1 of 1: L-aspartate oxidase (EC 1.4.3.16). Genes: BKA05_003130 (A0A7Y9YJT1)
  L-aspartate + O2 = iminosuccinate + H2O2 [RHEA:25876]

Sub-pathway: nicotinate D-ribonucleotide from nicotinate
Step 1 of 1: nicotinate phosphoribosyltransferase (EC 6.3.4.21). Genes: BKA05_002505 (A0A7Z0C2M2)
  5-phospho-alpha-D-ribose 1-diphosphate + nicotinate + ATP + H2O = nicotinate beta-D-ribonucleotide + ADP + phosphate + diphosphate [RHEA:36163]

Sub-pathway: quinolinate from L-kynurenine
Step 2 of 3: kynureninase (EC 3.7.1.3). Genes: BKA05_002370 (A0A7Z0C2H2)
  3-hydroxy-L-kynurenine + H2O = 3-hydroxyanthranilate + L-alanine + H(+) [RHEA:25143]
  L-kynurenine + H2O = anthranilate + L-alanine + H(+) [RHEA:16813]

Sub-pathway: quinolinate from iminoaspartate
Step 1 of 1: quinolinate synthase (EC 2.5.1.72). Genes: nadA (BKA05_002186, A0A7Y9YEC2)
  iminosuccinate + dihydroxyacetone phosphate = quinolinate + phosphate + 2 H2O + H(+) [RHEA:25888]

Sub-pathway: nicotinate D-ribonucleotide from quinolinate
Step 1 of 1: nicotinate-nucleotide diphosphorylase (carboxylating) (EC 2.4.2.19). Genes: BKA05_003129 (A0A7Y9YIH0)
  nicotinate beta-D-ribonucleotide + CO2 + diphosphate = quinolinate + 5-phospho-alpha-D-ribose 1-diphosphate + 2 H(+) [RHEA:12733]

Sub-pathway: deamido-NAD(+) from nicotinate D-ribonucleotide
Step 1 of 1: nicotinate-nucleotide adenylyltransferase (EC 2.7.7.18). Genes: nadD (BKA05_001188, A0A7Y9YCJ5)
  nicotinate beta-D-ribonucleotide + ATP + H(+) = deamido-NAD(+) + diphosphate [RHEA:22860]

Sub-pathway: NAD(+) from deamido-NAD(+) (L-Gln route)
Step 1 of 1: NAD(+) synthase (glutamine-hydrolyzing) (EC 6.3.5.1). Genes: nadE (BKA05_001329, A0A7Y9YEY3)
  deamido-NAD(+) + L-glutamine + ATP + H2O = L-glutamate + AMP + diphosphate + NAD(+) + H(+) [RHEA:24384]
